Organism: Paraburkholderia polaris. Proteins placed by automatic annotation (unreviewed entries).

Member: UDP-glucose 4-epimerase (EC 5.1.3.2). Genes: galE (HHL24_30210, A0A848IIJ8)
  UDP-alpha-D-glucose = UDP-alpha-D-galactose [RHEA:22168]

Pathway: galactose metabolism (carbohydrate metabolism) in Paraburkholderia polaris.
